L-tryptophan biosynthesis in Ornithinimicrobium cerasi

Class: Amino-acid biosynthesis. Proteins placed by automatic annotation (unreviewed entries).

Sub-pathway: L-tryptophan from chorismate
Step 2 of 5: anthranilate phosphoribosyltransferase (EC 2.4.2.18). Genes: trpD (SAMN05421879_101281, A0A285VCB3)
  N-(5-phospho-beta-D-ribosyl)anthranilate + diphosphate = 5-phospho-alpha-D-ribose 1-diphosphate + anthranilate [RHEA:11768]
Step 4 of 5: indole-3-glycerol-phosphate synthase (EC 4.1.1.48). Genes: trpC (SAMN05421879_103236, A0A285VKQ1)
  1-(2-carboxyphenylamino)-1-deoxy-D-ribulose 5-phosphate + H(+) = (1S,2R)-1-C-(indol-3-yl)glycerol 3-phosphate + CO2 + H2O [RHEA:23476]
Step 5 of 5: tryptophan synthase (EC 4.2.1.20). Genes: trpB (SAMN05421879_103235, A0A285VKE3), trpA (SAMN05421879_103234, A0A285VKG5)
  (1S,2R)-1-C-(indol-3-yl)glycerol 3-phosphate + L-serine = D-glyceraldehyde 3-phosphate + L-tryptophan + H2O [RHEA:10532]
